A KEGG organism pathway
Organism: Leishmania enriettii (Eukaryotes > Protists > Euglenozoa > Kinetoplasts)
Projected from a reference pathway through KEGG orthologs, so not all of it need apply to this organism.

## Genes
  CUR178_03490 (94170732): flap endonuclease-1 [K04799; EC 3.1.-.-]
  CUR178_03668 (94170908): double-strand break repair protein MRE11 [K10865]
  CUR178_04404 (94171622): DNA repair protein RAD50 [K10866; EC 3.6.-.-]
  CUR178_04169 (94171390): ATP-dependent DNA helicase 2 subunit 1 [K10884]
  CUR178_02939 (94170189): ATP-dependent DNA helicase 2 subunit 2 [K10885]

The pathway described above: Non-homologous end-joining - Leishmania enriettii
KEGG pathway lenr03450
Class: Genetic Information Processing > Replication and repair

Nonhomologous end joining (NHEJ) eliminates DNA double-strand breaks (DSBs) by direct ligation. NHEJ involves binding of the KU heterodimer to double-stranded DNA ends, recruitment of DNA-PKcs (MRX complex in yeast), processing of ends, and recruitment of the DNA ligase IV (LIG4)-XRCC4 complex, which brings about ligation. A recent study shows that bacteria accomplish NHEJ using just two proteins (Ku and DNA ligase), whereas eukaryotes require many factors. NHEJ repairs DSBs at all stages of the cell cycle, bringing about the ligation of two DNA DSBs without the need for sequence homology, and so is error-prone.
